Chd5
Organism: Mus musculus (translated from human by orthology)
Evidence: text mining, prediction, high-throughput screens or automatic expansion of pathway diagrams; not curated as such by hand
Identifier: E9PYL1

Text-mined or predicted regulation:
Cebpa (CCAAT/enhancer-binding protein alpha) regulates transcription of Chd5 [PAZAR, DoRothEA confidence D; PMID 20219941]
E2f1 (Transcription factor E2F1) regulates transcription of Chd5 [PAZAR, DoRothEA confidence D; PMID 21310950]
Mitf (Microphthalmia-associated transcription factor) regulates transcription of Chd5 [PAZAR, DoRothEA confidence D; PMID 21258399]
Sp1 induces transcription of Chd5 [ExTRI; PMID 24243398]
Transcription factors without a cited paper, each regulates transcription of Chd5: E2f6, Fli1, Foxk2, Hsf1, Nr2f1, Prdm14, Zbtb7a [ReMap, DoRothEA confidence D]; Egr1 [JASPAR, PAZAR, DoRothEA confidence C]; Esr1, Fos, Foxa1, Gata3, Sox2, Stat1, Tfap2c [PAZAR, DoRothEA confidence D]; Znf263 [PAZAR, ReMap, DoRothEA confidence B]